MapMan bin: Vesicle trafficking > endocytic trafficking > ESCRT-mediated sorting > ESCRT-III complex > associated component FREE1
Species: Helianthus annuus
Database: MapMan bin assignment (PLAZA 5.0)
Identifier: 22.4.1.3.7
Parent bin: Vesicle trafficking > endocytic trafficking > ESCRT-mediated sorting > ESCRT-III complex

Genes assigned to this bin (3):
- HanXRQChr14g0429841
- HanXRQChr06g0183801
- HanXRQChr16g0531491
